MapMan bin: Carbohydrate metabolism > plastidial glycolysis
Species: Lolium perenne
Database: MapMan bin assignment (PLAZA 5.0)
Identifier: 3.12
Parent bin: Carbohydrate metabolism
Child terms with annotated genes: Carbohydrate metabolism > plastidial glycolysis > ATP-dependent phosphofructokinase (3); Carbohydrate metabolism > plastidial glycolysis > fructose-1,6-bisphosphate aldolase (3); Carbohydrate metabolism > plastidial glycolysis > glyceraldehyde 3-phosphate dehydrogenase (1); Carbohydrate metabolism > plastidial glycolysis > phosphoglycerate kinase (1); Carbohydrate metabolism > plastidial glycolysis > phosphoglycerate mutase (1); Carbohydrate metabolism > plastidial glycolysis > enolase (1); Carbohydrate metabolism > plastidial glycolysis > pyruvate kinase (4)

Carbohydrate metabolism > plastidial glycolysis > ATP-dependent phosphofructokinase (3):
- V3.Lp_chr1_0G8828
- V3.Lp_chr7_0.1G5442
- V3.Lp_chr5_0G12868

Carbohydrate metabolism > plastidial glycolysis > fructose-1,6-bisphosphate aldolase (3):
V3.Lp_chr3_0G6030, V3.Lp_chr4_0G12016, V3.Lp_chr5_0G6582

Carbohydrate metabolism > plastidial glycolysis > glyceraldehyde 3-phosphate dehydrogenase (1):
- V3.Lp_chr6_0G4958

Carbohydrate metabolism > plastidial glycolysis > phosphoglycerate kinase (1):
V3.Lp_chr1_0G16658

Carbohydrate metabolism > plastidial glycolysis > phosphoglycerate mutase (1):
V3.Lp_chr2_0G3018

Carbohydrate metabolism > plastidial glycolysis > enolase (1):
V3.Lp_chr5_0G12018

Carbohydrate metabolism > plastidial glycolysis > pyruvate kinase (4):
- V3.Lp_chr2_0G10958
- V3.Lp_chr1_0G11432
- V3.Lp_chr6_0G19794
- V3.Lp_chr3_0G14206
